Organism: Absidia repens. Proteins placed by automatic annotation (unreviewed entries).

Sub-pathway: acetoacetate and fumarate from L-phenylalanine
Step 2 of 6: tyrosine transaminase (EC 2.6.1.5); aromatic-amino-acid transaminase (EC 2.6.1.57). Genes: BCR42DRAFT_496649 (A0A1X2HYI7)
  L-tyrosine + 2-oxoglutarate = 3-(4-hydroxyphenyl)pyruvate + L-glutamate [RHEA:15093]
Step 6 of 6: fumarylacetoacetase (EC 3.7.1.2). Genes: BCR42DRAFT_422884 (A0A1X2I7M8)
  4-fumarylacetoacetate + H2O = acetoacetate + fumarate + H(+) [RHEA:10244]

Not placed at a step:
Other members. Genes: BCR42DRAFT_427798 (A0A1X2HZ19), BCR42DRAFT_361519 (A0A1X2HZ30), BCR42DRAFT_425357 (A0A1X2I4B7)

Pathway: L-phenylalanine degradation (amino-acid degradation) in Absidia repens.
